A KEGG organism pathway
Organism: Sphingomonas hengshuiensis (Prokaryotes > Bacteria > Alphaproteobacteria > Sphingomonas)
Derived from the reference map by orthology, which does not show that the pathway is active here.

## Reaction sequence 1
(1) D-Glucuronate <=> D-Fructuronate (R01482, EC 5.3.1.12). Catalysed by glucuronate isomerase: TS85_14590, TS85_17605.
(2) D-Fructuronate <=> D-Mannonate. D-Mannonate + NAD+ <=> D-Fructuronate + NADH + H+ (R02454, EC 1.1.1.57). Catalysed by fructuronate reductase: TS85_01815.
(3) D-Mannonate <=> 2-Dehydro-3-deoxy-D-gluconate. D-Mannonate <=> 2-Dehydro-3-deoxy-D-gluconate + H2O (R05606, EC 4.2.1.8). Catalysed by mannonate dehydratase: TS85_02505.
(4) 2-Dehydro-3-deoxy-D-gluconate <=> 2-Dehydro-3-deoxy-6-phospho-D-gluconate. ATP + 2-Dehydro-3-deoxy-D-gluconate <=> ADP + 2-Dehydro-3-deoxy-6-phospho-D-gluconate (R01541, EC 2.7.1.45). Catalysed by 2-dehydro-3-deoxygluconokinase: TS85_17590.
(5) 2-Dehydro-3-deoxy-6-phospho-D-gluconate <=> Pyruvate + D-Glyceraldehyde 3-phosphate. 2-Dehydro-3-deoxy-6-phospho-D-gluconate <=> D-Glyceraldehyde 3-phosphate + Pyruvate (R05605, EC 4.1.2.14). Catalysed by 2-dehydro-3-deoxyphosphogluconate aldolase / (4S)-4-hydroxy-2-oxoglutarate aldolase: TS85_05940.

## Further reactions
  UDP-glucose <=> UDP-glucuronate. UDP-glucose + H2O + 2 NAD+ <=> UDP-glucuronate + 2 NADH + 2 H+ (R00286, EC 1.1.1.22). Catalysed by UDPglucose 6-dehydrogenase: TS85_13695.
  D-Glucose 1-phosphate => UDP-glucose. UTP + D-Glucose 1-phosphate <=> Diphosphate + UDP-glucose (R00289, EC 2.7.7.9). Catalysed by UTP--glucose-1-phosphate uridylyltransferase: TS85_13610.
  D-Galacturonate <=> D-Tagaturonate (R01983, EC 5.3.1.12). Catalysed by glucuronate isomerase: TS85_14590, TS85_17605.
  D-Altronate => 2-Dehydro-3-deoxy-D-gluconate. D-Altronate <=> 2-Dehydro-3-deoxy-D-gluconate + H2O (R01540, EC 4.2.1.7). Catalysed by altronate hydrolase: TS85_11315; altronate dehydratase large subunit: TS85_17825.
  D-Xylose => D-Xylonolactone. D-Xylose + NAD+ <=> D-Xylonolactone + NADH + H+ (R01429, EC 1.1.1.175). Catalysed by D-xylose 1-dehydrogenase: TS85_11210.
  D-Xylonolactone <=> D-Xylonate. D-Xylonolactone + H2O <=> D-Xylonate (R02427, EC 3.1.1.110). Catalysed by xylono-1,5-lactonase: TS85_11215.
  D-Xylonate <=> 2-Dehydro-3-deoxy-D-xylonate. D-Xylonate <=> 2-Dehydro-3-deoxy-D-xylonate + H2O (R02429, EC 4.2.1.82). Catalysed by xylonate dehydratase: TS85_11235, TS85_13125.
  2,5-Dioxopentanoate => 2-Oxoglutarate. 2,5-Dioxopentanoate + NADP+ + H2O <=> 2-Oxoglutarate + NADPH + H+ (R00264, EC 1.2.1.26). Catalysed by 2,5-dioxopentanoate dehydrogenase: TS85_16940.
  D-Xylose <=> D-Xylulose (R01432, EC 5.3.1.5). Catalysed by xylose isomerase: TS85_09690.
  5-Dehydro-4-deoxy-D-glucuronate <=> (4S)-4,6-Dihydroxy-2,5-dioxohexanoate (R04383, EC 5.3.1.17). Catalysed by 4-deoxy-L-threo-5-hexosulose-uronate ketol-isomerase: TS85_17600.
  2-Dehydro-3-deoxy-D-gluconate <=> (4S)-4,6-Dihydroxy-2,5-dioxohexanoate. 2-Dehydro-3-deoxy-D-gluconate + NAD+ <=> (4S)-4,6-Dihydroxy-2,5-dioxohexanoate + NADH + H+ (R01542, EC 1.1.1.127). Catalysed by 2-dehydro-3-deoxy-D-gluconate 5-dehydrogenase: TS85_17595.
  D-Ribulose 5-phosphate <=> D-Xylulose 5-phosphate (R01529, EC 5.1.3.1). Catalysed by ribulose-phosphate 3-epimerase: TS85_20315.

Name of this pathway: Pentose and glucuronate interconversions - Sphingomonas hengshuiensis
KEGG pathway sphi00040
Class: Metabolism > Carbohydrate metabolism

## Modules complete in this genome
  Glucuronate degradation, glucuronate => pyruvate + glyceraldehyde-3P (M00061)
